MapMan bin: Cell cycle organisation > mitosis and meiosis > meiotic recombination > meiotic crossover > class II interference-insensitive crossover pathway
Species: Allium sativum
Database: MapMan bin assignment (PLAZA 5.0)
Identifier: 13.3.5.5.2
Parent bin: Cell cycle organisation > mitosis and meiosis > meiotic recombination > meiotic crossover
Child terms with annotated genes: Cell cycle organisation > mitosis and meiosis > meiotic recombination > meiotic crossover > class II interference-insensitive crossover pathway > MUS81-dependent pathway (2); Cell cycle organisation > mitosis and meiosis > meiotic recombination > meiotic crossover > class II interference-insensitive crossover pathway > MUS81-independent pathway (3); Cell cycle organisation > mitosis and meiosis > meiotic recombination > meiotic crossover > class II interference-insensitive crossover pathway > Holliday junction resolvase (GEN1) (1); Cell cycle organisation > mitosis and meiosis > meiotic recombination > meiotic crossover > class II interference-insensitive crossover pathway > Holliday junction resolvase (SEND1) (1)

Cell cycle organisation > mitosis and meiosis > meiotic recombination > meiotic crossover > class II interference-insensitive crossover pathway > MUS81-dependent pathway (2):
Asa6G01993, Asa5G02002

Cell cycle organisation > mitosis and meiosis > meiotic recombination > meiotic crossover > class II interference-insensitive crossover pathway > MUS81-independent pathway (3):
- Asa6G03769
- Asa6G05678
- Asa7G00981

Cell cycle organisation > mitosis and meiosis > meiotic recombination > meiotic crossover > class II interference-insensitive crossover pathway > Holliday junction resolvase (GEN1) (1):
Asa5G01507

Cell cycle organisation > mitosis and meiosis > meiotic recombination > meiotic crossover > class II interference-insensitive crossover pathway > Holliday junction resolvase (SEND1) (1):
Asa5G04399
